UDP-N-acetyl-alpha-D-glucosamine biosynthesis in Arboricoccus pini

Class: Nucleotide-sugar biosynthesis. Proteins placed by automatic annotation (unreviewed entries).

Sub-pathway: UDP-N-acetyl-alpha-D-glucosamine from N-acetyl-alpha-D-glucosamine 1-phosphate
Step 1 of 1: UDP-N-acetylglucosamine diphosphorylase (EC 2.7.7.23); glucosamine-1-phosphate N-acetyltransferase (EC 2.3.1.157). Genes: glmU (SAMN07250955_10583, A0A212R2S3)
  N-acetyl-alpha-D-glucosamine 1-phosphate + UTP + H(+) = UDP-N-acetyl-alpha-D-glucosamine + diphosphate [RHEA:13509]
  alpha-D-glucosamine 1-phosphate + acetyl-CoA = N-acetyl-alpha-D-glucosamine 1-phosphate + CoA + H(+) [RHEA:13725]
